MapMan bin: Multi-process regulation > TOR (Target Of Rapamycin) signalling > TORC complex
Species: Oryza brachyantha
Database: MapMan bin assignment (PLAZA 5.0)
Identifier: 27.10.1
Parent bin: Multi-process regulation > TOR (Target Of Rapamycin) signalling
Child terms with annotated genes: Multi-process regulation > TOR (Target Of Rapamycin) signalling > TORC complex > phosphatidylinositol kinase component TOR (1); Multi-process regulation > TOR (Target Of Rapamycin) signalling > TORC complex > regulatory component RAPTOR (1); Multi-process regulation > TOR (Target Of Rapamycin) signalling > TORC complex > regulatory component LST8 (1)

Multi-process regulation > TOR (Target Of Rapamycin) signalling > TORC complex > phosphatidylinositol kinase component TOR (1):
LOC102706940

Multi-process regulation > TOR (Target Of Rapamycin) signalling > TORC complex > regulatory component RAPTOR (1):
- OB0047G10030

Multi-process regulation > TOR (Target Of Rapamycin) signalling > TORC complex > regulatory component LST8 (1):
LOC102712707
